PpGpp biosynthesis in Rodentibacter genomosp. 1

Class: Purine metabolism. Proteins placed by automatic annotation (unreviewed entries).

Sub-pathway: ppGpp from GDP
Step 1 of 1: guanosine-3',5'-bis(diphosphate) 3'-diphosphatase (EC 3.1.7.2). Genes: BKK54_10470 (A0A1V3J1T1)
  guanosine 3',5'-bis(diphosphate) + H2O = GDP + diphosphate + H(+) [RHEA:14253]
